Organism: Komagataeibacter swingsii. Proteins placed by automatic annotation (unreviewed entries).

Sub-pathway: isopentenyl diphosphate from 1-deoxy-D-xylulose 5-phosphate
Step 1 of 6: 1-deoxy-D-xylulose-5-phosphate reductoisomerase (EC 1.1.1.267). Genes: dxr (CFR76_06290, A0A2V4R2S8)
  2-C-methyl-D-erythritol 4-phosphate + NADP(+) = 1-deoxy-D-xylulose 5-phosphate + NADPH + H(+) [RHEA:13717]
Step 3 of 6: 4-(cytidine 5'-diphospho)-2-C-methyl-D-erythritol kinase (EC 2.7.1.148). Genes: ispE (CFR76_16610, A0A2V4R7C0)
  4-CDP-2-C-methyl-D-erythritol + ATP = 4-CDP-2-C-methyl-D-erythritol 2-phosphate + ADP + H(+) [RHEA:18437]
Step 4 of 6: 2-C-methyl-D-erythritol 2,4-cyclodiphosphate synthase (EC 4.6.1.12); 2-C-methyl-D-erythritol 4-phosphate cytidylyltransferase (EC 2.7.7.60). Genes: ispDF (CFR76_05800, A0A2V4SE52)
  4-CDP-2-C-methyl-D-erythritol 2-phosphate = 2-C-methyl-D-erythritol 2,4-cyclic diphosphate + CMP [RHEA:23864]
  2-C-methyl-D-erythritol 4-phosphate + CTP + H(+) = 4-CDP-2-C-methyl-D-erythritol + diphosphate [RHEA:13429]
Step 5 of 6: (E)-4-hydroxy-3-methylbut-2-enyl-diphosphate synthase (flavodoxin) (EC 1.17.7.3). Genes: ispG (CFR76_03845, A0A2V4RL53)
  (2E)-4-hydroxy-3-methylbut-2-enyl diphosphate + oxidized [flavodoxin] + H2O + 2 H(+) = 2-C-methyl-D-erythritol 2,4-cyclic diphosphate + reduced [flavodoxin] [RHEA:43604]
Step 6 of 6: 4-hydroxy-3-methylbut-2-enyl diphosphate reductase (EC 1.17.7.4). Genes: ispH (CFR76_01230, A0A2V4RQA2)
  dimethylallyl diphosphate + 2 oxidized [2Fe-2S]-[ferredoxin] + H2O = (2E)-4-hydroxy-3-methylbut-2-enyl diphosphate + 2 reduced [2Fe-2S]-[ferredoxin] + 2 H(+) [RHEA:24825]
  isopentenyl diphosphate + 2 oxidized [2Fe-2S]-[ferredoxin] + H2O = (2E)-4-hydroxy-3-methylbut-2-enyl diphosphate + 2 reduced [2Fe-2S]-[ferredoxin] + 2 H(+) [RHEA:24488]

Pathway: isopentenyl diphosphate biosynthesis via DXP pathway (isoprenoid biosynthesis) in Komagataeibacter swingsii.
